MapMan bin: RNA biosynthesis > RNA polymerase II-dependent transcription > transcription elongation > ELONGATOR transcription elongation complex > component ELP4
Species: Citrus clementina
Database: MapMan bin assignment (PLAZA 5.0)
Identifier: 15.3.5.2.4
Parent bin: RNA biosynthesis > RNA polymerase II-dependent transcription > transcription elongation > ELONGATOR transcription elongation complex

Genes assigned to this bin (2):
- LOC18053883 (elongator complex protein 4)
- LOC18053887 (elongator complex protein 4)
